Peptidoglycan biosynthesis - Streptomyces antimycoticus
KEGG pathway sant00550
Organism: Streptomyces antimycoticus (Prokaryotes > Bacteria > Actinomycetota > Streptomyces)
Derived from the reference map by orthology, which does not show that the pathway is active here.
Only part of this genome's gene assignments is listed here.
Class: Metabolism > Glycan biosynthesis and metabolism

[Reactions]
- UDP-N-acetyl-alpha-D-glucosamine => UDP-N-acetyl-3-(1-carboxyvinyl)-D-glucosamine. Phosphoenolpyruvate + UDP-N-acetyl-alpha-D-glucosamine <=> UDP-N-acetyl-3-(1-carboxyvinyl)-D-glucosamine + Orthophosphate (R00660, EC 2.5.1.7). Catalysed by UDP-N-acetylglucosamine 1-carboxyvinyltransferase: QR300_12250, murA (QR300_26350).
- UDP-N-acetyl-3-(1-carboxyvinyl)-D-glucosamine => UDP-N-acetylmuramate. UDP-N-acetylmuramate + NAD+ <=> UDP-N-acetyl-3-(1-carboxyvinyl)-D-glucosamine + NADH + H+ (R03191, EC 1.3.1.98). Catalysed by UDP-N-acetylmuramate dehydrogenase: QR300_19125.
- UDP-N-acetylmuramate => UDP-N-acetylmuramoyl-L-alanine. ATP + UDP-N-acetylmuramate + L-Alanine <=> ADP + Orthophosphate + UDP-N-acetylmuramoyl-L-alanine (R03193, EC 6.3.2.8). Catalysed by UDP-N-acetylmuramate--alanine ligase: murC (QR300_11940).
- UDP-N-acetylmuramoyl-L-alanine => UDP-N-acetylmuramoyl-L-alanyl-D-glutamate. ATP + UDP-N-acetylmuramoyl-L-alanine + D-Glutamate <=> ADP + Orthophosphate + UDP-N-acetylmuramoyl-L-alanyl-D-glutamate (R02783, EC 6.3.2.9). Catalysed by UDP-N-acetylmuramoylalanine--D-glutamate ligase: murD (QR300_31480).
- UDP-N-acetylmuramoyl-L-alanyl-gamma-D-glutamyl-L-lysine + D-Alanyl-D-alanine => UDPMurNAc(oyl-L-Ala-D-gamma-Glu-L-Lys-D-Ala-D-Ala). ATP + UDP-N-acetylmuramoyl-L-alanyl-gamma-D-glutamyl-L-lysine + D-Alanyl-D-alanine <=> ADP + Orthophosphate + UDPMurNAc(oyl-L-Ala-D-gamma-Glu-L-Lys-D-Ala-D-Ala) (R04573, EC 6.3.2.10). Catalysed by UDP-N-acetylmuramoyl-tripeptide--D-alanyl-D-alanine ligase: murF (QR300_31470).
- UDPMurNAc(oyl-L-Ala-D-gamma-Glu-L-Lys-D-Ala-D-Ala) + di-trans,poly-cis-Undecaprenyl phosphate => MurAc(oyl-L-Ala-D-gamma-Glu-L-Lys-D-Ala-D-Ala)-diphospho-undecaprenol. UDPMurNAc(oyl-L-Ala-D-gamma-Glu-L-Lys-D-Ala-D-Ala) + di-trans,poly-cis-Undecaprenyl phosphate <=> UMP + MurAc(oyl-L-Ala-D-gamma-Glu-L-Lys-D-Ala-D-Ala)-diphospho-undecaprenol (R05629, EC 2.7.8.13). Catalysed by phospho-N-acetylmuramoyl-pentapeptide-transferase: mraY (QR300_31475).
- MurAc(oyl-L-Ala-D-gamma-Glu-L-Lys-D-Ala-D-Ala)-diphospho-undecaprenol => Undecaprenyl-diphospho-N-acetylmuramoyl-(N-acetylglucosamine)-L-alanyl-gamma-D-glutamyl-L-lysyl-D-alanyl-D-alanine. MurAc(oyl-L-Ala-D-gamma-Glu-L-Lys-D-Ala-D-Ala)-diphospho-undecaprenol + UDP-N-acetyl-alpha-D-glucosamine <=> Undecaprenyl-diphospho-N-acetylmuramoyl-(N-acetylglucosamine)-L-alanyl-gamma-D-glutamyl-L-lysyl-D-alanyl-D-alanine + UDP (R05662, EC 2.4.1.227). Catalysed by UDP-N-acetylglucosamine--N-acetylmuramyl-(pentapeptide) pyrophosphoryl-undecaprenol N-acetylglucosamine transferase: QR300_30295, murG (QR300_31490).
- Undecaprenyl-diphospho-N-acetylmuramoyl-(N-acetylglucosamine)-L-alanyl-gamma-D-glutamyl-L-lysyl-D-alanyl-D-alanine => Undecaprenyl-diphospho-N-acetylmuramoyl-(N-acetylglucosamine)-L-alanyl-D-isoglutaminyl-L-lysyl-D-alanyl-D-alanine. ATP + Undecaprenyl-diphospho-N-acetylmuramoyl-(N-acetylglucosamine)-L-alanyl-gamma-D-glutamyl-L-lysyl-D-alanyl-D-alanine + Ammonia <=> ADP + Orthophosphate + Undecaprenyl-diphospho-N-acetylmuramoyl-(N-acetylglucosamine)-L-alanyl-D-isoglutaminyl-L-lysyl-D-alanyl-D-alanine (R05030, EC 6.3.5.13). Catalysed by lipid II isoglutaminyl synthase (glutamine-hydrolysing): QR300_06760; lipid II isoglutaminyl synthase (glutamine-hydrolysing): QR300_06755.
- UDP-N-acetylmuramoyl-L-alanyl-D-glutamate => UDP-N-acetylmuramoyl-L-alanyl-gamma-D-glutamyl-meso-2,6-diaminopimelate. ATP + UDP-N-acetylmuramoyl-L-alanyl-D-glutamate + meso-2,6-Diaminoheptanedioate <=> ADP + Orthophosphate + UDP-N-acetylmuramoyl-L-alanyl-gamma-D-glutamyl-meso-2,6-diaminopimelate (R02788, EC 6.3.2.13). Catalysed by UDP-N-acetylmuramoyl-L-alanyl-D-glutamate--2,6-diaminopimelate ligase: QR300_31465.
- UDP-N-acetylmuramoyl-L-alanyl-gamma-D-glutamyl-meso-2,6-diaminopimelate + D-Alanyl-D-alanine => UDP-N-acetylmuramoyl-L-alanyl-D-glutamyl-6-carboxy-L-lysyl-D-alanyl-D-alanine. ATP + UDP-N-acetylmuramoyl-L-alanyl-gamma-D-glutamyl-meso-2,6-diaminopimelate + D-Alanyl-D-alanine <=> ADP + Orthophosphate + UDP-N-acetylmuramoyl-L-alanyl-D-glutamyl-6-carboxy-L-lysyl-D-alanyl-D-alanine (R04617, EC 6.3.2.10). Catalysed by UDP-N-acetylmuramoyl-tripeptide--D-alanyl-D-alanine ligase: murF.
- UDP-N-acetylmuramoyl-L-alanyl-D-glutamyl-6-carboxy-L-lysyl-D-alanyl-D-alanine + di-trans,poly-cis-Undecaprenyl phosphate => Undecaprenyl-diphospho-N-acetylmuramoyl-L-alanyl-D-glutamyl-meso-2,6-diaminopimeloyl-D-alanyl-D-alanine. UDP-N-acetylmuramoyl-L-alanyl-D-glutamyl-6-carboxy-L-lysyl-D-alanyl-D-alanine + di-trans,poly-cis-Undecaprenyl phosphate <=> UMP + Undecaprenyl-diphospho-N-acetylmuramoyl-L-alanyl-D-glutamyl-meso-2,6-diaminopimeloyl-D-alanyl-D-alanine (R05630, EC 2.7.8.13). Catalysed by phospho-N-acetylmuramoyl-pentapeptide-transferase: mraY.
- Undecaprenyl-diphospho-N-acetylmuramoyl-L-alanyl-D-glutamyl-meso-2,6-diaminopimeloyl-D-alanyl-D-alanine => Undecaprenyl-diphospho-N-acetylmuramoyl-(N-acetylglucosamine)-L-alanyl-D-glutamyl-meso-2,6-diaminopimeloyl-D-alanyl-D-alanine. Undecaprenyl-diphospho-N-acetylmuramoyl-L-alanyl-D-glutamyl-meso-2,6-diaminopimeloyl-D-alanyl-D-alanine + UDP-N-acetyl-alpha-D-glucosamine <=> Undecaprenyl-diphospho-N-acetylmuramoyl-(N-acetylglucosamine)-L-alanyl-D-glutamyl-meso-2,6-diaminopimeloyl-D-alanyl-D-alanine + UDP (R05032, EC 2.4.1.227). Catalysed by UDP-N-acetylglucosamine--N-acetylmuramyl-(pentapeptide) pyrophosphoryl-undecaprenol N-acetylglucosamine transferase: QR300_30295, murG.
- UDP-N-acetyl-3-(1-carboxyvinyl)-D-glucosamine => UDP-N-acetylmuramate. UDP-N-acetylmuramate + NADP+ <=> UDP-N-acetyl-3-(1-carboxyvinyl)-D-glucosamine + NADPH + H+ (R03192, EC 1.3.1.98). Catalysed by UDP-N-acetylmuramate dehydrogenase: QR300_19125.
- D-Alanine <=> D-Alanyl-D-alanine. ATP + 2 D-Alanine <=> ADP + Orthophosphate + D-Alanyl-D-alanine (R01150, EC 6.3.2.4). Catalysed by D-alanine-D-alanine ligase: QR300_13785.
- trans,trans-Farnesyl diphosphate => di-trans,poly-cis-Undecaprenyl diphosphate. trans,trans-Farnesyl diphosphate + 8 Isopentenyl diphosphate <=> di-trans,poly-cis-Undecaprenyl diphosphate + 8 Diphosphate (R06447, EC 2.5.1.31). Catalysed by undecaprenyl diphosphate synthase: QR300_28780.
- di-trans,poly-cis-Undecaprenyl diphosphate => di-trans,poly-cis-Undecaprenyl phosphate. di-trans,poly-cis-Undecaprenyl diphosphate + H2O <=> di-trans,poly-cis-Undecaprenyl phosphate + Orthophosphate (R05627, EC 3.6.1.27). Catalysed by undecaprenyl-diphosphatase: QR300_07180, QR300_35880, QR300_39675; undecaprenyl-diphosphatase: QR300_20290.

[Other genes on the map]
- QR300_31460: penicillin-binding transpeptidase domain-containing protein [K03587; EC 3.4.16.4]
- QR300_21780: FtsW/RodA/SpoVE family cell cycle protein [K03588; EC 2.4.99.28]
- ftsW (QR300_31485): putative lipid II flippase FtsW [K03588; EC 2.4.99.28]
- QR300_05265: transglycosylase domain-containing protein [K05366; EC 2.4.99.28, 3.4.16.4]
- QR300_16770: transglycosylase domain-containing protein [K05366; EC 2.4.99.28, 3.4.16.4]
- mrdA (QR300_28350): penicillin-binding protein 2 [K05515; EC 3.4.16.4]
- rodA (QR300_28355): rod shape-determining protein RodA [K05837; EC 2.4.99.28]
- QR300_18210: D-alanyl-D-alanine carboxypeptidase [K07258; EC 3.4.16.4]
- QR300_19685: D-alanyl-D-alanine carboxypeptidase [K07258; EC 3.4.16.4]
- QR300_24935: D-alanyl-D-alanine carboxypeptidase [K07258; EC 3.4.16.4]
- QR300_36355: serine hydrolase [K07258; EC 3.4.16.4]
- QR300_38180: serine hydrolase [K07258; EC 3.4.16.4]
- dacB (QR300_23460): D-alanyl-D-alanine carboxypeptidase/D-alanyl-D-alanine-endopeptidase [K07259; EC 3.4.16.4, 3.4.21.-]
- dacB (QR300_36345): D-alanyl-D-alanine carboxypeptidase/D-alanyl-D-alanine-endopeptidase [K07259; EC 3.4.16.4, 3.4.21.-]
